Starch and sucrose metabolism - Etheostoma spectabile (orangethroat darter)
KEGG pathway esp00500
Organism: Etheostoma spectabile (orangethroat darter) (Eukaryotes > Animals > Fishes > other Teleostei)
Genes are placed on KEGG's reference pathway by orthology. The organism may not use every step.
Class: Metabolism > Carbohydrate metabolism

Glycogen biosynthesis, glucose-1P => glycogen/starch (module M00854, complete in this genome):
(1) D-Glucose 1-phosphate => UDP-glucose. UTP + D-Glucose 1-phosphate <=> Diphosphate + UDP-glucose (R00289, EC 2.7.7.9). Catalysed by UTP--glucose-1-phosphate uridylyltransferase: ugp2b (116705691).
(2) UDP-glucose => Amylose. UDP-glucose + Amylose <=> UDP + Amylose (R00292, EC 2.4.1.11). Catalysed by glycogen synthase: gys2 (116672887), gys1 (116703737); glycogenin: 116670015, gyg1b (116672016), gyg2 (116674046).
(3) From the substrate of step 1: D-Glucose 1-phosphate => ADP-glucose. Reaction R00948. No gene is listed for this step.
(4) ADP-glucose => Amylose. Reaction R02421. No gene is listed for this step.
(5) Amylose <=> Starch (R02110, EC 2.4.1.18). Catalysed by 1,4-alpha-glucan branching enzyme: gbe1b (116672325).

Glycogen degradation, glycogen => glucose-6P (module M00855, complete in this genome):
(1) Starch => D-Glucose 1-phosphate. Starch + Orthophosphate <=> Amylose + D-Glucose 1-phosphate (R02111, EC 2.4.1.1). Catalysed by glycogen phosphorylase: pygl (116669709), 116700659, pygmb (116707425); glycogen debranching enzyme: 116671907, 116699345.
(2) D-Glucose 1-phosphate <=> D-Glucose 6-phosphate (R08639, EC 5.4.2.2). Catalysed by phosphoglucomutase: 116676237, pgm1 (116695526), 116699326.

Further reactions:
- D-Glucose => D-Glucose 6-phosphate. ATP + D-Glucose <=> ADP + D-Glucose 6-phosphate (R00299, EC 2.7.1.1, 2.7.1.2). Catalysed by hexokinase: 116686620, 116687381, hk2 (116689576); glucokinase: gck (116689629).
- D-Glucose 6-phosphate => D-Glucose. D-Glucose 6-phosphate + H2O <=> D-Glucose + Orthophosphate (R00303, EC 3.1.3.9). Catalysed by glucose-6-phosphatase: g6pc1a.2 (116670962), g6pc1a.1 (116670963), g6pc3 (116671222), 116702594.
- alpha,alpha-Trehalose => D-Glucose. alpha,alpha-Trehalose + H2O <=> 2 D-Glucose (R00010, EC 3.2.1.28). Catalysed by alpha,alpha-trehalase: treh (116673731).
- D-Glucose 6-phosphate <=> D-Fructose 6-phosphate (R00771, EC 5.3.1.9). Catalysed by glucose-6-phosphate isomerase: gpib (116690275).
- Cellobiose => D-Glucose. Cellobiose + H2O <=> 2 D-Glucose (R00306, EC 3.2.1.21). Catalysed by beta-glucosidase: gba3 (116707120).
- Cellodextrin => Cellobiose + D-Glucose. Cellodextrin + (n-2) H2O <=> (n-2) D-Glucose + Cellobiose (R02887, EC 3.2.1.21). Catalysed by beta-glucosidase: gba3.
- Starch => D-Glucose. Starch + H2O <=> D-Glucose + Starch (R01790, EC 3.2.1.3). Catalysed by maltase-glucoamylase: si (116684518).
- Starch <=> Dextrin + Maltose (R02112, EC 3.2.1.1). Catalysed by alpha-amylase: amy2a (116699499).
- Maltose => D-Glucose. Maltose + H2O <=> 2 D-Glucose (R00028, EC 3.2.1.20). Catalysed by maltase-glucoamylase: si; lysosomal alpha-glucosidase: gaa2 (116697663), gaa (116703427); neutral alpha-glucosidase C: ganc (116686081).
- Dextrin => D-Glucose. Dextrin + H2O <=> D-Glucose + Dextrin (R01791, EC 3.2.1.3). Catalysed by maltase-glucoamylase: si.
- Maltodextrin => Maltose. Maltodextrin + H2O <=> Maltose (R11262, EC 3.2.1.1). Catalysed by alpha-amylase: amy2a.
- UDP-glucose => D-Glucose 1-phosphate. UDP-glucose + H2O <=> UMP + D-Glucose 1-phosphate (R00287, EC 3.6.1.9). Catalysed by ectonucleotide pyrophosphatase/phosphodiesterase family member 1/3: 116691915, enpp1 (116706353).
- Sucrose => D-Glucose + D-Fructose. Sucrose + H2O <=> D-Fructose + D-Glucose (R00801, EC 3.2.1.20). Catalysed by maltase-glucoamylase: si; lysosomal alpha-glucosidase: gaa2, gaa; neutral alpha-glucosidase C: ganc.
- D-Fructose => D-Fructose 6-phosphate. ATP + D-Fructose <=> ADP + D-Fructose 6-phosphate (R00760, EC 2.7.1.1). Catalysed by hexokinase: 116686620, 116687381, hk2.
- beta-D-Glucoside => D-Glucose. beta-D-Glucoside + H2O <=> D-Glucose + ROH (R03527, EC 3.2.1.21). Catalysed by beta-glucosidase: gba3.

Other genes on the map:
- pgm2 (116706519): phosphoglucomutase-2 [K15779; EC 5.4.2.2, 5.4.2.7]

Modules complete in this genome:
- Glycogen degradation, glycogen => glucose-6P (M00855)
- Glycogen biosynthesis, glucose-1P => glycogen/starch (M00854)
